Valine, leucine and isoleucine degradation - Leptospirillum sp. Group II
KEGG pathway leg00280
Organism: Leptospirillum sp. Group II (Prokaryotes > Bacteria > Nitrospirota > Leptospirillum)
Projected from a reference pathway through KEGG orthologs, so not all of it need apply to this organism.
Class: Metabolism > Amino acid metabolism

Reactions:
L-Leucine <=> 4-Methyl-2-oxopentanoate. L-Leucine + 2-Oxoglutarate <=> 4-Methyl-2-oxopentanoate + L-Glutamate (R01090, EC 2.6.1.42). Catalysed by branched-chain amino acid aminotransferase: ABH19_00660.
Enzyme N6-(dihydrolipoyl)lysine => Enzyme N6-(lipoyl)lysine. Enzyme N6-(dihydrolipoyl)lysine + NAD+ <=> Enzyme N6-(lipoyl)lysine + NADH + H+ (R07618, EC 1.8.1.4). Catalysed by dihydrolipoyl dehydrogenase: ABH19_00805, ABH19_06860.
(S)-3-Hydroxyisobutyrate <=> (S)-Methylmalonate semialdehyde. (S)-3-Hydroxyisobutyrate + NAD+ <=> (S)-Methylmalonate semialdehyde + NADH + H+ (R05066, EC 1.1.1.31). Catalysed by 3-hydroxyisobutyrate dehydrogenase: ABH19_04045, ABH19_06030.
L-Valine <=> 3-Methyl-2-oxobutanoic acid. L-Valine + 2-Oxoglutarate <=> 3-Methyl-2-oxobutanoic acid + L-Glutamate (R01214, EC 2.6.1.42). Catalysed by branched-chain amino acid aminotransferase: ABH19_00660.
L-Isoleucine <=> (S)-3-Methyl-2-oxopentanoic acid. L-Isoleucine + 2-Oxoglutarate <=> (S)-3-Methyl-2-oxopentanoic acid + L-Glutamate (R02199, EC 2.6.1.42). Catalysed by branched-chain amino acid aminotransferase: ABH19_00660.
